MapMan bin: Cellular respiration > oxidative phosphorylation > NADH dehydrogenase complex > non-core modules > component CAL
Species: Lactuca sativa
Database: MapMan bin assignment (PLAZA 5.0)
Identifier: 2.4.1.4.11
Parent bin: Cellular respiration > oxidative phosphorylation > NADH dehydrogenase complex > non-core modules

Genes assigned to this bin (1):
- Lsat_1_v5_gn_4_81500
